Organism: Avicennia marina
Source: MapMan bin assignment (PLAZA 5.0)

Biosynthesis (33):
MSTRG.10299, MSTRG.11706, MSTRG.12574, MSTRG.1302, MSTRG.13388, MSTRG.15375, MSTRG.17393, MSTRG.17765, MSTRG.18126, MSTRG.18698, MSTRG.21092, MSTRG.21660, MSTRG.22026, MSTRG.22812, MSTRG.2372, MSTRG.23818, MSTRG.24330, MSTRG.25004, MSTRG.25095, MSTRG.25140, MSTRG.26724, MSTRG.2931, MSTRG.3440, MSTRG.3604, MSTRG.6385,
MSTRG.644, MSTRG.7686, MSTRG.7854, MSTRG.8057, MSTRG.815, MSTRG.9255, MSTRG.936, MSTRG.9376

Modification and degradation (16):
MSTRG.10166, MSTRG.10214, MSTRG.13247, MSTRG.14763, MSTRG.1579, MSTRG.18978, MSTRG.18979, MSTRG.18986, MSTRG.23439, MSTRG.2663, MSTRG.26818, MSTRG.27872, MSTRG.5547, MSTRG.8338, MSTRG.8924, MSTRG.8946

MapMan bin: Cell wall organisation > hemicellulose > xylan
Identifier: 21.2.2
Parent bin: Cell wall organisation > hemicellulose
Child terms with annotated genes: Cell wall organisation > hemicellulose > xylan > biosynthesis (33); Cell wall organisation > hemicellulose > xylan > modification and degradation (16)
